Tetrahydrofolate biosynthesis in Anaerobacillus arseniciselenatis

Class: Cofactor biosynthesis. Proteins placed by automatic annotation (unreviewed entries).

Sub-pathway: 2-amino-4-hydroxy-6-hydroxymethyl-7,8-dihydropteridine diphosphate from 7,8-dihydroneopterin triphosphate
Step 3 of 4: dihydroneopterin aldolase (EC 4.1.2.25). Genes: BKP35_06710 (A0A1S2LPJ7)
  7,8-dihydroneopterin = 6-hydroxymethyl-7,8-dihydropterin + glycolaldehyde [RHEA:10540]
Step 4 of 4: 2-amino-4-hydroxy-6-hydroxymethyldihydropteridine diphosphokinase (EC 2.7.6.3). Genes: BKP35_06705 (A0A1S2LPK3)
  6-hydroxymethyl-7,8-dihydropterin + ATP = (7,8-dihydropterin-6-yl)methyl diphosphate + AMP + H(+) [RHEA:11412]

Sub-pathway: 7,8-dihydrofolate from 2-amino-4-hydroxy-6-hydroxymethyl-7,8-dihydropteridine diphosphate and 4-aminobenzoate
Step 1 of 2: dihydropteroate synthase (EC 2.5.1.15). Genes: BKP35_06715 (A0A1S2LQH4)
  (7,8-dihydropterin-6-yl)methyl diphosphate + 4-aminobenzoate = 7,8-dihydropteroate + diphosphate [RHEA:19949]
